Organism: Vaccinium macrocarpon
Source: MapMan bin assignment (PLAZA 5.0)

Architectural protein (7):
vmacro00473, vmacro09799, vmacro13908, vmacro16007, vmacro21798, vmacro21843, vmacro23501

MapMan bin: Chromatin organisation > chromatin structure > DNA bending
Identifier: 12.1.3
Parent bin: Chromatin organisation > chromatin structure
Child terms with annotated genes: Chromatin organisation > chromatin structure > DNA bending > architectural protein (HMG-B) (7)
